Path2Models BMID000000140689: Biotin metabolism
Organism: Uncultured termite group 1 bacterium phylotype Rs-D17
14 reactions and 13 genes.
The model assigns no subsystems; reactions are grouped by the KEGG pathway of their KEGG reaction, so a group may be only a fragment of its pathway. Arrows are two-way because the pipeline did not curate directions.

- H(+) + AMP + Holo-[carboxylase] <-> biotinyl-5'-AMP + Apo-[carboxylase] in the intracellular. Biotinyl-5'-AMP:apo-[carboxylase] ligase (AMP-forming) (EC 6.3.4.10, 6.3.4.11, 6.3.4.15, 6.3.4.9), encoded by TGRD_631.
- H(+) + ATP + biotin <-> diphosphate(3-) + biotinyl-5'-AMP in the intracellular. biotin:CoA ligase (AMP-forming) (EC 6.2.1.11, 6.3.4.10, 6.3.4.11, 6.3.4.15, 6.3.4.9), encoded by TGRD_631.
- diphosphate(3-) + AMP + pimeloyl-CoA(5-) <-> CoA + pimelate(2-) + ATP in the intracellular. 6-Carboxyhyxanoate:CoA ligase (AMP-forming) (EC 6.2.1.14), encoded by MetaCyc_GJAD_602_MONOMER.
- 2 H(+) + dethiobiotin(1-) + 2 S-adenosyl-L-methionine + 2 e(-) + a sulfur acceptor <-> biotin + 2 5'-deoxyadenosine + 2 L-methionine zwitterion in the intracellular. dethiobiotin:sulfur sulfurtransferase (EC 2.8.1.6), encoded by TGRD_729.
- 3 H(+) + dethiobiotin(1-) + ADP + phosphate <-> 7,8-diaminononanoate cation + CO(2) + ATP in the intracellular. 7,8-Diaminononanoate:carbon-dioxide cyclo-ligase (EC 6.3.3.3), encoded by TGRD_559 or MetaCyc_GJAD_600_MONOMER.
- H(+) + L-alanine zwitterion + pimeloyl-CoA(5-) <-> 8-amino-7-oxononanoic acid zwitterion + CoA + CO(2) in the intracellular. 6-Carboxyhexanoyl-CoA:L-alanine C-carboxyhexanoyltransferase (decarboxylating) (EC 2.3.1.47), encoded by TGRD_561 or MetaCyc_GJAD_602_MONOMER.
- 8-amino-7-oxononanoic acid zwitterion + S-adenosyl-L-methionine <-> 7,8-diaminononanoate cation + S-adenosyl-4-methylthio-2-oxobutanoate in the intracellular. S-Adenosyl-L-methionine:8-amino-7-oxononanoate aminotransferase (EC 2.6.1.62), encoded by TGRD_560 or MetaCyc_GJAD_601_MONOMER.
- 8-amino-7-oxononanoic acid zwitterion + CO(2) + holo-[acyl-carrier protein] <-> Pimelyl-[acyl-carrier protein] + L-alanine zwitterion in the intracellular. RXN-11484.c (EC 2.3.1.47), encoded by TGRD_561.
- CO(2) + holo-[acyl-carrier protein] + 3-Ketopimeloyl-[acp] methyl ester <-> carboxyacetyl-[acyl-carrier protein] + Glutaryl-[acp] methyl ester in the intracellular. glutaryl-[acp]-methyl-ester:malonyl-[acyl-carrier protein] C-acyltransferase (decarboxylating) (EC 2.3.1.179, 2.3.1.41), encoded by TGRD_557 or TGRD_600.
- CO(2) + holo-[acyl-carrier protein] + 3-Ketoglutaryl-[acp] methyl ester <-> carboxyacetyl-[acyl-carrier protein] + Malonyl-[acp] methyl ester in the intracellular. malonyl-[acyl-carrier protein]-methyl-ester:malonyl-[acyl-carrier protein] C-acyltransferase (EC 2.3.1.179, 2.3.1.41), encoded by TGRD_557 or TGRD_600.
- H(+) + NADPH + 3-Ketoglutaryl-[acp] methyl ester <-> NADP(+) + 3-Hydroxyglutaryl-[acp] methyl ester in the intracellular. 3-hydroxyglutaryl-[acp]-methyl-ester:NADP+ oxidoreductase (EC 1.1.1.100), encoded by TGRD_556 or TGRD_602.
- H2O + Enoylglutaryl-[acp] methyl ester <-> 3-Hydroxyglutaryl-[acp] methyl ester in the intracellular. 3-hydroxyglutaryl-[acp]-methyl-ester hydro-lyase (EC 4.2.1.59), encoded by TGRD_609.
- H(+) + NADPH + 3-Ketopimeloyl-[acp] methyl ester <-> NADP(+) + 3-Hydroxypimeloyl-[acp] methyl ester in the intracellular. 3-hydroxypimeloyl-[acp]-methyl-ester:NADP+ oxidoreductase (EC 1.1.1.100), encoded by TGRD_556 or TGRD_602.
- H2O + Enoylpimeloyl-[acp] methyl ester <-> 3-Hydroxypimeloyl-[acp] methyl ester in the intracellular. 3-hydroxypimeloyl-[acp]-methyl-ester hydro-lyase (EC 4.2.1.59), encoded by TGRD_609.

Genes: TGRD_631, TGRD_729, TGRD_559, MetaCyc_GJAD_600_MONOMER, TGRD_560, MetaCyc_GJAD_601_MONOMER, TGRD_561, MetaCyc_GJAD_602_MONOMER, TGRD_556, TGRD_602, TGRD_609, TGRD_557, TGRD_600